# Tedc1
Organism: Mus musculus (translated from human by orthology)
Identifier: Q3UK37
Protein name: Tubulin epsilon and delta complex protein 1

Regulation collected from pathway and interaction resources:
- Binding partners, no direction known: Ddit3 [DIP, HINT, IntAct, Lit-BM-17; PMID 18330356, 20562859, 33961781]; Ddit3 [DIP, HINT, IntAct, Lit-BM-17; PMID 18330356, 20562859, 33961781]